Chloroalkane and chloroalkene degradation - Pseudobacillus badius
KEGG pathway bbad00625
Organism: Pseudobacillus badius (Prokaryotes > Bacteria > Bacilli > Pseudobacillus)
Projected from a reference pathway through KEGG orthologs, so not all of it need apply to this organism.
Class: Metabolism > Xenobiotics biodegradation and metabolism

Reactions
  Chloroacetaldehyde => Chloroacetic acid. Chloroacetaldehyde + NAD+ + H2O <=> Chloroacetic acid + NADH + H+ (R05286, EC 1.2.1.3). Catalysed by aldehyde dehydrogenase (NAD+): K7T73_07535, K7T73_17840, K7T73_21160, K7T73_21280.
  trans-3-Chloro-2-propene-1-ol => trans-3-Chloroallyl aldehyde. trans-3-Chloro-2-propene-1-ol + NAD+ <=> trans-3-Chloroallyl aldehyde + NADH + H+ (R05233, EC 1.1.1.1). Catalysed by S-(hydroxymethyl)glutathione dehydrogenase / alcohol dehydrogenase: K7T73_03605; alcohol dehydrogenase, propanol-preferring: adhP (K7T73_16755).
  trans-3-Chloroallyl aldehyde => trans-3-Chloroacrylic acid. trans-3-Chloroallyl aldehyde + H2O <=> trans-3-Chloroacrylic acid + 2 H+ (R05237, EC 1.2.1.3). Catalysed by aldehyde dehydrogenase (NAD+): K7T73_07535, K7T73_17840, K7T73_21160, K7T73_21280.
  cis-3-Chloro-2-propene-1-ol => cis-3-Chloroallyl aldehyde. cis-3-Chloro-2-propene-1-ol + NAD+ <=> cis-3-Chloroallyl aldehyde + NADH + H+ (R05234, EC 1.1.1.1). Catalysed by S-(hydroxymethyl)glutathione dehydrogenase / alcohol dehydrogenase: K7T73_03605; alcohol dehydrogenase, propanol-preferring: adhP.
  cis-3-Chloroallyl aldehyde => cis-3-Chloroacrylic acid. cis-3-Chloroallyl aldehyde + H2O <=> cis-3-Chloroacrylic acid + 2 H+ (R05238, EC 1.2.1.3). Catalysed by aldehyde dehydrogenase (NAD+): K7T73_07535, K7T73_17840, K7T73_21160, K7T73_21280.
